AMP biosynthesis via de novo pathway in Photobacterium halotolerans

Class: Purine metabolism. Proteins placed by automatic annotation (unreviewed entries).

Sub-pathway: AMP from IMP
Step 1 of 2: adenylosuccinate synthase (EC 6.3.4.4). Genes: purA (KY46_21180, A0A0F5V728)
  IMP + L-aspartate + GTP = N(6)-(1,2-dicarboxyethyl)-AMP + GDP + phosphate + 2 H(+) [RHEA:15753]
Step 2 of 2: adenylosuccinate lyase (EC 4.3.2.2). Genes: KY46_00315 (A0A0F5VGS7)
  N(6)-(1,2-dicarboxyethyl)-AMP = fumarate + AMP [RHEA:16853]
  (2S)-2-[5-amino-1-(5-phospho-beta-D-ribosyl)imidazole-4-carboxamido]succinate = 5-amino-1-(5-phospho-beta-D-ribosyl)imidazole-4-carboxamide + fumarate [RHEA:23920]
